MapMan bin: Protein homeostasis > ubiquitin-proteasome system > membrane-associated protein degradation > ER-associated protein degradation (ERAD) > delivery to proteasome
Species: Oropetium thomaeum
Database: MapMan bin assignment (PLAZA 5.0)
Identifier: 19.2.4.2.4
Parent bin: Protein homeostasis > ubiquitin-proteasome system > membrane-associated protein degradation > ER-associated protein degradation (ERAD)
Child terms with annotated genes: Protein homeostasis > ubiquitin-proteasome system > membrane-associated protein degradation > ER-associated protein degradation (ERAD) > delivery to proteasome > ubiquitin shuttling factor (RAD23) (4); Protein homeostasis > ubiquitin-proteasome system > membrane-associated protein degradation > ER-associated protein degradation (ERAD) > delivery to proteasome > ubiquitin shuttling factor (DDI1) (1); Protein homeostasis > ubiquitin-proteasome system > membrane-associated protein degradation > ER-associated protein degradation (ERAD) > delivery to proteasome > ubiquitin shuttling factor (DSK2) (2)

Protein homeostasis > ubiquitin-proteasome system > membrane-associated protein degradation > ER-associated protein degradation (ERAD) > delivery to proteasome > ubiquitin shuttling factor (RAD23) (4):
Ot_Chr1_g18384, Ot_Chr2_g06030, Ot_Chr2_g16035, Ot_Chr9_g02266

Protein homeostasis > ubiquitin-proteasome system > membrane-associated protein degradation > ER-associated protein degradation (ERAD) > delivery to proteasome > ubiquitin shuttling factor (DDI1) (1):
Ot_Chr1_g18506

Protein homeostasis > ubiquitin-proteasome system > membrane-associated protein degradation > ER-associated protein degradation (ERAD) > delivery to proteasome > ubiquitin shuttling factor (DSK2) (2):
Ot_Chr1_gn31038, Ot_Chr4_g22643
